Pathway: Terpenoid backbone biosynthesis - Solea solea (common sole)
KEGG pathway ssoe00900
Organism: Solea solea (common sole) (Eukaryotes > Animals > Fishes > other Teleostei)
The steps and any description are KEGG's general ones. This genome's genes are matched to them by orthology.
Class: Metabolism > Metabolism of terpenoids and polyketides

C5 isoprenoid biosynthesis, mevalonate pathway (module M00095, complete in this genome)
1. Acetyl-CoA <=> Acetoacetyl-CoA. 2 Acetyl-CoA <=> CoA + Acetoacetyl-CoA (R00238, EC 2.3.1.9). Catalysed by acetyl-CoA C-acetyltransferase: acat2 (131443144), acat1 (131457905).
2. Acetoacetyl-CoA + Acetyl-CoA => (S)-3-Hydroxy-3-methylglutaryl-CoA. (S)-3-Hydroxy-3-methylglutaryl-CoA + CoA <=> Acetyl-CoA + H2O + Acetoacetyl-CoA (R01978, EC 2.3.3.10). Catalysed by hydroxymethylglutaryl-CoA synthase: hmgcs1 (131446604).
3. (S)-3-Hydroxy-3-methylglutaryl-CoA => (R)-Mevalonate. (R)-Mevalonate + CoA + 2 NADP+ <=> (S)-3-Hydroxy-3-methylglutaryl-CoA + 2 NADPH + 2 H+ (R02082, EC 1.1.1.34). Catalysed by hydroxymethylglutaryl-CoA reductase (NADPH): 131445892, hmgcra (131464410).
4. (R)-Mevalonate => (R)-5-Phosphomevalonate. ATP + (R)-Mevalonate <=> ADP + (R)-5-Phosphomevalonate (R02245, EC 2.7.1.36). Catalysed by mevalonate kinase: mvk (131463429).
5. (R)-5-Phosphomevalonate => (R)-5-Diphosphomevalonate. ATP + (R)-5-Phosphomevalonate <=> ADP + (R)-5-Diphosphomevalonate (R03245, EC 2.7.4.2). Catalysed by phosphomevalonate kinase: pmvk (131471010).
6. (R)-5-Diphosphomevalonate => Isopentenyl diphosphate. ATP + (R)-5-Diphosphomevalonate <=> ADP + Orthophosphate + Isopentenyl diphosphate + CO2 (R01121, EC 4.1.1.33). Catalysed by diphosphomevalonate decarboxylase: mvda (131460114).
7. Isopentenyl diphosphate <=> Dimethylallyl diphosphate (R01123, EC 5.3.3.2). Catalysed by isopentenyl-diphosphate Delta-isomerase: idi1 (131471519).

C10-C20 isoprenoid biosynthesis, non-plant eukaryotes (module M00367, complete in this genome)
1. Dimethylallyl diphosphate + Isopentenyl diphosphate => Geranyl diphosphate. Dimethylallyl diphosphate + Isopentenyl diphosphate <=> Diphosphate + Geranyl diphosphate (R01658, EC 2.5.1.1). Catalysed by farnesyl diphosphate synthase: fdps (131471101); geranylgeranyl diphosphate synthase, type III: ggps1 (131474494).
2. Geranyl diphosphate + Isopentenyl diphosphate => trans,trans-Farnesyl diphosphate. Geranyl diphosphate + Isopentenyl diphosphate <=> Diphosphate + trans,trans-Farnesyl diphosphate (R02003, EC 2.5.1.10). Catalysed by farnesyl diphosphate synthase: fdps; geranylgeranyl diphosphate synthase, type III: ggps1.
3. trans,trans-Farnesyl diphosphate + Isopentenyl diphosphate => Geranylgeranyl diphosphate. trans,trans-Farnesyl diphosphate + Isopentenyl diphosphate <=> Diphosphate + Geranylgeranyl diphosphate (R02061, EC 2.5.1.29). Catalysed by geranylgeranyl diphosphate synthase, type III: ggps1.

Further reactions
* trans,trans-Farnesyl diphosphate => ditrans,polycis-Polyprenyl diphosphate. trans,trans-Farnesyl diphosphate + n Isopentenyl diphosphate <=> ditrans,polycis-Polyprenyl diphosphate + n Diphosphate (R05556, EC 2.5.1.87). Catalysed by ditrans,polycis-polyprenyl diphosphate synthase: dhdds (131470799); dehydrodolichyl diphosphate syntase complex subunit NUS1: nus1 (131443686).
* trans,trans-Farnesyl diphosphate => all-trans-Decaprenyl diphosphate. trans,trans-Farnesyl diphosphate + 7 Isopentenyl diphosphate <=> all-trans-Decaprenyl diphosphate + 7 Diphosphate (R09249, EC 2.5.1.91). Catalysed by decaprenyl-diphosphate synthase subunit 1: pdss1 (131462037); decaprenyl-diphosphate synthase subunit 2: pdss2 (131445291).
* trans,trans-Farnesyl diphosphate => S-Farnesyl protein. trans,trans-Farnesyl diphosphate + Protein-cysteine <=> S-Farnesyl protein + Diphosphate (R09844, EC 2.5.1.58). Catalysed by protein farnesyltransferase subunit beta: fntb (131443270); protein farnesyltransferase/geranylgeranyltransferase type-1 subunit alpha: fnta (131472696).
* S-Farnesyl protein => Protein C-terminal S-farnesyl-L-cysteine. S-Farnesyl protein + H2O <=> Protein C-terminal S-farnesyl-L-cysteine + Peptide (R09845, EC 3.4.24.84). Catalysed by STE24 endopeptidase: zmpste24 (131445104); intramembrane prenyl-peptidase: rce1a (131456924).
* Protein C-terminal S-farnesyl-L-cysteine => Protein C-terminal S-farnesyl-L-cysteine methyl ester. S-Adenosyl-L-methionine + Protein C-terminal S-farnesyl-L-cysteine <=> S-Adenosyl-L-homocysteine + Protein C-terminal S-farnesyl-L-cysteine methyl ester (R04496, EC 2.1.1.100). Catalysed by protein-S-isoprenylcysteine O-methyltransferase: icmt (131468895).
* Farnesylcysteine => 2-trans,6-trans-Farnesal. Farnesylcysteine + Oxygen + H2O <=> 2-trans,6-trans-Farnesal + L-Cysteine + Hydrogen peroxide (R09562, EC 1.8.3.5, 1.8.3.6). Catalysed by prenylcysteine oxidase / farnesylcysteine lyase: pcyox1 (131446017), 131458861.

Modules complete in this genome
* C10-C20 isoprenoid biosynthesis, non-plant eukaryotes (M00367)
* C5 isoprenoid biosynthesis, mevalonate pathway (M00095)
